Pathway: Other glycan degradation - Phreatobacter stygius
KEGG pathway pstg00511
Organism: Phreatobacter stygius (Prokaryotes > Bacteria > Alphaproteobacteria > Phreatobacter)
Derived from the reference map by orthology, which does not show that the pathway is active here.
Class: Metabolism > Glycan biosynthesis and metabolism

Genes:
- E8M01_05225: glycoside hydrolase family 2 protein [K01192; EC 3.2.1.25]
